Path2Models BMID000000141562: genome-scale metabolic model of Burkholderia sp. (strain CCGE1003)
Generated automatically from KEGG and MetaCyc with the SuBliMinaL Toolbox for the Path2Models project (PMID 24180668). The file also holds 2167 placeholder transport steps without genes, one for each metabolite, which are not listed.

The model has 2292 reactions, 4271 metabolites and 2367 genes. Metabolites by compartment: intracellular 2119, extracellular 2119, biomass 33.
The model assigns no subsystems; reactions are grouped by the KEGG pathway of their KEGG reaction, so a group may be only a fragment of its pathway. Arrows are two-way because the pipeline did not curate directions.

Subsystems (reactions, genes):
- Reactions with no subsystem: 837, 809
- Purine metabolism: 102, 141
- Arginine and proline metabolism: 69, 147
- Pyrimidine metabolism: 61, 78
- Porphyrin and chlorophyll metabolism: 55, 67
- Pyruvate metabolism: 49, 120
- Glycine, serine and threonine metabolism: 48, 93
- Methane metabolism: 42, 108
- Glyoxylate and dicarboxylate metabolism: 42, 105
- Glycolysis / Gluconeogenesis: 41, 107
- Cysteine and methionine metabolism: 37, 43
- Pentose phosphate pathway: 35, 80
- Alanine, aspartate and glutamate metabolism: 34, 69
- Amino sugar and nucleotide sugar metabolism: 33, 55
- Fatty acid degradation: 33, 87
- Aminobenzoate degradation: 33, 56
- Carbon fixation pathways in prokaryotes: 32, 119
- Butanoate metabolism: 32, 98
- Phenylalanine, tyrosine and tryptophan biosynthesis: 31, 56
- Fatty acid biosynthesis: 29, 31
- Benzoate degradation: 29, 119
- Phenylalanine metabolism: 29, 76
- Valine, leucine and isoleucine degradation: 28, 63
- Glycerophospholipid metabolism: 28, 39
- Folate biosynthesis: 27, 27
- Aminoacyl-tRNA biosynthesis: 27, 55
- Citrate cycle (TCA cycle): 26, 51
- Ubiquinone and other terpenoid-quinone biosynthesis: 26, 37
- Starch and sucrose metabolism: 25, 43
- Fatty acid elongation: 25, 46
- One carbon pool by folate: 25, 28
- Propanoate metabolism: 24, 43
- Tyrosine metabolism: 24, 56
- Valine, leucine and isoleucine biosynthesis: 24, 43
- Vitamin B6 metabolism: 24, 17
- Carbon fixation in photosynthetic organisms: 23, 52
- Tryptophan metabolism: 23, 85
- Pantothenate and CoA biosynthesis: 23, 58
- Nicotinate and nicotinamide metabolism: 21, 52
- Fructose and mannose metabolism: 20, 37
- Nitrogen metabolism: 20, 53
- Terpenoid backbone biosynthesis: 19, 30
- Histidine metabolism: 19, 51
- Lipopolysaccharide biosynthesis: 18, 23
- Galactose metabolism: 17, 22
- Glutathione metabolism: 17, 52
- Lysine biosynthesis: 17, 36
- Toluene degradation: 17, 37
- Biotin metabolism: 16, 31
- Inositol phosphate metabolism: 15, 22
- Peptidoglycan biosynthesis: 15, 22
- Chlorocyclohexane and chlorobenzene degradation: 15, 24
- Sulfur metabolism: 14, 23
- beta-Alanine metabolism: 14, 33
- Pentose and glucuronate interconversions: 13, 37
- Ascorbate and aldarate metabolism: 13, 32
- Lysine degradation: 13, 62
- Riboflavin metabolism: 13, 27
- Chloroalkane and chloroalkene degradation: 11, 31
- Thiamine metabolism: 11, 13
- alpha-Linolenic acid metabolism: 10, 33
- Xylene degradation: 10, 28
- Biosynthesis of unsaturated fatty acids: 9, 28
- Glycerolipid metabolism: 9, 22
- Styrene degradation: 9, 33
- Dioxin degradation: 9, 28
- Selenocompound metabolism: 9, 16
- Streptomycin biosynthesis: 9, 23
- Cyanoamino acid metabolism: 8, 16
- Furfural degradation: 8, 9
- Taurine and hypotaurine metabolism: 7, 24
- D-Glutamine and D-glutamate metabolism: 7, 22
- C5-Branched dibasic acid metabolism: 6, 17
- Phosphonate and phosphinate metabolism: 6, 8
- Naphthalene degradation: 6, 6
- Steroid degradation: 6, 1
- Geraniol degradation: 5, 13
- Tropane, piperidine and pyridine alkaloid biosynthesis: 5, 8
- Polycyclic aromatic hydrocarbon degradation: 5, 10
- Fluorobenzoate degradation: 5, 5
- Lipoic acid metabolism: 5, 3
- Limonene and pinene degradation: 5, 15
- Sesquiterpenoid and triterpenoid biosynthesis: 5, 5
- Synthesis and degradation of ketone bodies: 4, 15
- Atrazine degradation: 4, 8
- Caprolactam degradation: 4, 16
- Bisphenol degradation: 4, 3
- Polyketide sugar unit biosynthesis: 4, 15
- Arachidonic acid metabolism: 4, 10
- Nitrotoluene degradation: 4, 6
- Carotenoid biosynthesis: 4, 6
- Glucosinolate biosynthesis: 3, 3
- Penicillin and cephalosporin biosynthesis: 3, 5
- D-Arginine and D-ornithine metabolism: 3, 1
- D-Alanine metabolism: 3, 5
- Butirosin and neomycin biosynthesis: 3, 13
- Sphingolipid metabolism: 3, 2
- Steroid biosynthesis: 3, 3
- Retinol metabolism: 3, 7
- Novobiocin biosynthesis: 2, 10
- Isoquinoline alkaloid biosynthesis: 2, 7
- Ethylbenzene degradation: 2, 3
- Ether lipid metabolism: 2, 4
- Phenylpropanoid biosynthesis: 2, 2
- Benzoxazinoid biosynthesis: 1, 3
- Biosynthesis of vancomycin group antibiotics: 1, 3
- Tetracycline biosynthesis: 1, 4
- Aflatoxin biosynthesis: 1, 4
- Biosynthesis of type II polyketide products: 1, 9
- Zeatin biosynthesis: 1, 1
- N-Glycan biosynthesis: 1, 1
- Stilbenoid, diarylheptanoid and gingerol biosynthesis: 1, 3
- Biosynthesis of ansamycins: 1, 7
- Linoleic acid metabolism: 1, 2
- Drug metabolism - other enzymes: 1, 1

Biomass reaction BIOMASS_REACTION: glycine + L-tyrosine zwitterion + L-aspartate(1-) + L-lysinium(1+) + L-threonine zwitterion + L-isoleucine zwitterion + L-leucine zwitterion + L-valine zwitterion + L-argininium(1+) + L-asparagine zwitterion + glutamate(1-) + L-glutamine zwitterion + L-proline + L-histidine zwitterion + L-alanine zwitterion + L-serine + L-cysteine zwitterion + L-methionine zwitterion + L-phenylalanine + L-tryptophan zwitterion + AMP + GMP(3-) + CMP + UMP(2-) + dAMP + dGMP(2-) + dCMP(2-) + dTMP + glycogen + ATP => ADP + phosphate + biomass